Thiamine metabolism - Psychrosphaera ytuae
KEGG pathway psym00730
Organism: Psychrosphaera ytuae (Prokaryotes > Bacteria > other Gammaproteobacteria > Psychrosphaera)
Derived from the reference map by orthology, which does not show that the pathway is active here.
Class: Metabolism > Metabolism of cofactors and vitamins

[Thiamine biosynthesis, prokaryotes, AIR (+ DXP/glycine) => TMP/TPP (module M00895, partly present)]
(1) Sulfur-carrier protein => Adenylyl-[sulfur-carrier protein]. Reaction R07459. No gene is listed for this step.
(2) Adenylyl-[sulfur-carrier protein] => Thiocarboxy-[sulfur-carrier protein]. [Enzyme]-S-sulfanylcysteine + Adenylyl-[sulfur-carrier protein] + Reduced acceptor <=> AMP + Thiocarboxy-[sulfur-carrier protein] + [Enzyme]-cysteine + Acceptor (R07461, EC 2.8.1.4). Catalysed by tRNA uracil 4-sulfurtransferase: thiI (J1N51_04985).
(3) New starting compound: Glycine => Iminoglycine. Glycine + Oxygen <=> Iminoglycine + Hydrogen peroxide (R07463, EC 1.4.3.19). Catalysed by glycine oxidase: J1N51_12730.
(4) 1-Deoxy-D-xylulose 5-phosphate + Iminoglycine + Thiocarboxy-[sulfur-carrier protein] => 2-[(2R,5Z)-2-Carboxy-4-methylthiazol-5(2H)-ylidene]ethyl phosphate. 1-Deoxy-D-xylulose 5-phosphate + Iminoglycine + Thiocarboxy-[sulfur-carrier protein] <=> 2-[(2R,5Z)-2-Carboxy-4-methylthiazol-5(2H)-ylidene]ethyl phosphate + Sulfur-carrier protein + 2 H2O (R10247, EC 2.8.1.10). Catalysed by thiazole synthase: J1N51_12720.
(5) 2-[(2R,5Z)-2-Carboxy-4-methylthiazol-5(2H)-ylidene]ethyl phosphate => 2-(2-Carboxy-4-methylthiazol-5-yl)ethyl phosphate. Reaction R09977. No gene is listed for this step.
(6) New starting compound: Aminoimidazole ribotide => 4-Amino-2-methyl-5-(phosphooxymethyl)pyrimidine. Aminoimidazole ribotide + S-Adenosyl-L-methionine <=> 4-Amino-2-methyl-5-(phosphooxymethyl)pyrimidine + 5'-Deoxyadenosine + L-Methionine + Formate + CO (R03472, EC 4.1.99.17). Catalysed by phosphomethylpyrimidine synthase: thiC (J1N51_12735).
(7) 4-Amino-2-methyl-5-(phosphooxymethyl)pyrimidine => 4-Amino-5-hydroxymethyl-2-methylpyrimidine diphosphate. ATP + 4-Amino-2-methyl-5-(phosphooxymethyl)pyrimidine <=> ADP + 4-Amino-5-hydroxymethyl-2-methylpyrimidine diphosphate (R04509, EC 2.7.4.7). Catalysed by hydroxymethylpyrimidine kinase / phosphomethylpyrimidine kinase / thiamine-phosphate diphosphorylase: thiE (J1N51_12715).
(8) 4-Amino-5-hydroxymethyl-2-methylpyrimidine diphosphate + 2-(2-Carboxy-4-methylthiazol-5-yl)ethyl phosphate => Thiamin monophosphate. 4-Amino-5-hydroxymethyl-2-methylpyrimidine diphosphate + 2-(2-Carboxy-4-methylthiazol-5-yl)ethyl phosphate <=> Thiamin monophosphate + Diphosphate + CO2 (R10712, EC 2.5.1.3). Catalysed by hydroxymethylpyrimidine kinase / phosphomethylpyrimidine kinase / thiamine-phosphate diphosphorylase: thiE.
(9) Thiamin monophosphate => Thiamin diphosphate. ATP + Thiamin monophosphate <=> ADP + Thiamin diphosphate (R00617, EC 2.7.4.16). Catalysed by thiamine-monophosphate kinase: thiL (J1N51_14255).

[Thiamine salvage pathway, HMP/HET => TMP (module M00899, partly present)]
(1) 5-(2-Hydroxyethyl)-4-methylthiazole => 4-Methyl-5-(2-phosphooxyethyl)thiazole. Reaction R04448. No gene is listed for this step.
(2) New starting compound: 4-Amino-5-hydroxymethyl-2-methylpyrimidine => 4-Amino-2-methyl-5-(phosphooxymethyl)pyrimidine. ATP + 4-Amino-5-hydroxymethyl-2-methylpyrimidine <=> ADP + 4-Amino-2-methyl-5-(phosphooxymethyl)pyrimidine (R03471, EC 2.7.1.49). Catalysed by hydroxymethylpyrimidine kinase / phosphomethylpyrimidine kinase / thiamine-phosphate diphosphorylase: thiE.
(3) 4-Amino-2-methyl-5-(phosphooxymethyl)pyrimidine => 4-Amino-5-hydroxymethyl-2-methylpyrimidine diphosphate. Reaction R04509 (thiE), as in step 7 of module M00895.
(4) 4-Amino-5-hydroxymethyl-2-methylpyrimidine diphosphate + 4-Methyl-5-(2-phosphooxyethyl)thiazole => Thiamin monophosphate. 4-Amino-5-hydroxymethyl-2-methylpyrimidine diphosphate + 4-Methyl-5-(2-phosphooxyethyl)thiazole <=> Diphosphate + Thiamin monophosphate (R03223, EC 2.5.1.3). Catalysed by hydroxymethylpyrimidine kinase / phosphomethylpyrimidine kinase / thiamine-phosphate diphosphorylase: thiE.

[Further reactions]
  Thiamin monophosphate => Thiamine. Thiamin monophosphate + H2O <=> Thiamine + Orthophosphate (R02135, EC 3.1.3.1, 3.1.3.100). Catalysed by alkaline phosphatase: J1N51_12100; ribosome biogenesis GTPase / thiamine phosphate phosphatase: rsgA (J1N51_07800).
  Thiamin diphosphate => Thiamin monophosphate. Thiamin diphosphate + H2O <=> Thiamin monophosphate + Orthophosphate (R00615, EC 3.6.1.-). Catalysed by ribosome biogenesis GTPase / thiamine phosphate phosphatase: rsgA.
  Thiamin diphosphate => Thiamin triphosphate. Thiamin diphosphate + ADP <=> Thiamin triphosphate + AMP (R11319, EC 2.7.4.3). Catalysed by adenylate kinase: adk (J1N51_04605).
  D-Glyceraldehyde 3-phosphate + Pyruvate => 1-Deoxy-D-xylulose 5-phosphate. Pyruvate + D-Glyceraldehyde 3-phosphate <=> 1-Deoxy-D-xylulose 5-phosphate + CO2 (R05636, EC 2.2.1.7). Catalysed by 1-deoxy-D-xylulose-5-phosphate synthase: dxs (J1N51_05010).
  [Enzyme]-cysteine + L-Cysteine => [Enzyme]-S-sulfanylcysteine. [Enzyme]-cysteine + L-Cysteine <=> [Enzyme]-S-sulfanylcysteine + L-Alanine (R07460, EC 2.8.1.7). Catalysed by cysteine desulfurase: J1N51_05985.
